Methionine biosynthesis in Methanoregula formicica SMSP

Genome GCF_000327485.1 (Euryarchaeota); 5 of 10 orthologous groups present.

- ThrA, Homoserine dehydrogenase (COG0460; EC 1.1.1.3): METFOR_RS07410 (WP_015285497.1, 328 aa)
  (1) L-homoserine + NAD(+) = L-aspartate 4-semialdehyde + NADH + H(+). (2) L-homoserine + NADP(+) = L-aspartate 4-semialdehyde + NADPH + H(+)
- MET2, Homoserine O-acetyltransferase (COG2021; EC 2.3.1.31): METFOR_RS12085 (WP_015286432.1, 491 aa)
  L-homoserine + acetyl-CoA = O-acetyl-L-homoserine + CoA
- MET17, O-acetylhomoserine sulfhydrylase (COG2873; EC 2.5.1.49): METFOR_RS12080 (WP_015286431.1, 432 aa)
  O-acetyl-L-homoserine + methanethiol = L-methionine + acetate + H(+)
- MetE, Methionine synthase II (cobalamin-independent) (COG0620; EC 2.1.1.14): METFOR_RS01155 (WP_015284276.1, 301 aa)
  5-methyltetrahydropteroyltri-L-glutamate + L-homocysteine = tetrahydropteroyltri-L-glutamate + L-methionine
- MetK2, Archaeal S-adenosylmethionine synthetase (COG1812; EC 2.5.1.6): METFOR_RS11320 (WP_015286281.1, 400 aa)
  L-methionine + ATP + H2O = S-adenosyl-L-methionine + phosphate + diphosphate
Not found in this genome: MetA (COG1897), MetC (COG0626), MetH1 (COG0646), MetH2 (COG1410), MetK (COG0192)
